# Clostridium roseum DSM 6424

Carbohydrate-active enzymes of this genome, by CAZy family (locus or protein name [GenBank protein]).
Taxonomy ID: 84029
Lineage: cellular organisms; Bacteria; Bacillati; Bacillota; Clostridia; Eubacteriales; Clostridiaceae; Clostridium
Glycoside Hydrolases (GH) in 108 proteins; GlycosylTransferases (GT) in 76 proteins; Polysaccharide Lyases (PL) in 12 proteins; Carbohydrate Esterases (CE) in 23 proteins; Carbohydrate-Binding Modules (CBM) in 38 proteins

GH1
  CLROS_044860 (Gmud_2) [URZ09070.1]
  CLROS_029450 (Bgla_1) [URZ07606.1]
  CLROS_034250 (LacG) [URZ08059.1]
  CLROS_044930 (Bglc_3) [URZ09077.1]
  CLROS_029510 (Bgla_2) [URZ07612.1]
  CLROS_026960 (Gmud_1) [URZ07358.1]
  CLROS_013490 (Bglc_2) [URZ06017.1]
  CLROS_008400 (Bglh_1) [URZ05514.1]
  CLROS_002500 (Bglc_1) [URZ04926.1]
  CLROS_024540 (Bglh_3) [URZ07121.1]
  CLROS_024510 (Bglh_2) [URZ07118.1]
GH2
  CLROS_004940 (CbgA) [URZ05170.1]
GH3
  CLROS_031700 (BglB) [URZ07809.1]
  CLROS_029520 (Nag3) [URZ07613.1]
GH4
  CLROS_027370 (LicH) [URZ07399.1]
GH5
  CLROS_030030 (Cela_2) [URZ07664.1]
  CLROS_010380 [URZ05712.1]
  CLROS_009460 (Engd_1) [URZ05620.1]
  CLROS_010440 [URZ05718.1]
  CLROS_009470 (Engd_2) [URZ05621.1]
GH5+CBM13+CBM13
  CLROS_007480 [URZ05422.1]
GH5+CBM17+CBM28
  CLROS_008990 [URZ05573.1]
GH5+CBM2
  CLROS_047320 [URZ09316.1]
GH5+CBM46
  CLROS_047100 [URZ09294.1]
GH5+CBM65
  CLROS_032290 [URZ07868.1]
GH9
  CLROS_010430 (Celi_2) [URZ05717.1]
GH9+CBM3
  CLROS_010420 (Celi_1) [URZ05716.1]
  CLROS_010390 (CelccG) [URZ05713.1]
GH10
  CLROS_047230 (Xynb_4) [URZ09307.1]
  CLROS_045370 (Xynb_3) [URZ09121.1]
GH13
  CLROS_030490 [URZ07688.1]
GH13+CBM25+CBM25
  CLROS_000280 [URZ04719.1]
GH18
  CLROS_045920 [URZ09176.1]
  CLROS_022660 [URZ06933.1]
GH19
  CLROS_005600 [URZ05236.1]
GH23
  CLROS_030390 (Mltf_1) [URZ07678.1]
  CLROS_046500 (MltC) [URZ09234.1]
  CLROS_013670 (SlT) [URZ06035.1]
GH24
  CLROS_029220 [URZ07583.1]
GH25
  CLROS_028680 (Lyc_3) [URZ07529.1]
  CLROS_029150 (Lyc_4) [URZ07576.1]
  CLROS_029600 (Lyc_5) [URZ07621.1]
  CLROS_032630 (Lyc_6) [URZ07901.1]
  CLROS_018320 (Lyc_2) [URZ06499.1]
  CLROS_006010 (Lyc_1) [URZ05277.1]
GH26
  CLROS_028190 [URZ07481.1]
  CLROS_027460 (CelH) [URZ07408.1]
  CLROS_002050 [URZ04881.1]
  CLROS_005840 [URZ05260.1]
GH28
  CLROS_042130 (Pehx_1) [URZ08819.1]
  CLROS_043340 (Pehx_3) [URZ08931.1]
  CLROS_042140 (Pehx_2) [URZ08820.1]
  CLROS_003880 [URZ05064.1]
  CLROS_002080 [URZ04884.1]
GH30
  CLROS_047210 (XynC) [URZ09305.1]
GH30+CBM13
  CLROS_047200 [URZ09304.1]
GH31
  CLROS_014650 (XylQ) (fragment) [URZ06132.1]
  CLROS_013500 (YicI) [URZ06018.1]
  CLROS_014660 (fragment) [URZ06133.1]
GH31+CBM26+CBM26
  CLROS_015590 [URZ06226.1]
GH32
  CLROS_003380 (ScrB) [URZ05014.1]
GH32+CBM38+CBM38
  CLROS_003000 [URZ04976.1]
GH35
  CLROS_047040 [URZ09288.1]
GH36
  CLROS_038010 (AgaA) [URZ08419.1]
GH39
  CLROS_047220 [URZ09306.1]
  CLROS_029540 (Rhas_6) [URZ07615.1]
GH42
  CLROS_013510 (BgaP) [URZ06019.1]
GH43
  CLROS_022990 [URZ06966.1]
GH43+CBM13
  CLROS_006310 [URZ05307.1]
GH43+CBM6
  CLROS_047240 (XynD) [URZ09308.1]
GH43+CBM6+CBM13
  CLROS_047190 [URZ09303.1]
GH43+CBM61
  CLROS_013250 [URZ05993.1]
GH43+CBM91
  CLROS_047260 [URZ09310.1]
  CLROS_039550 (Xynb_2) [URZ08573.1]
  CLROS_029460 [URZ07607.1]
  CLROS_003860 (Xynb_1) [URZ05062.1]
GH44
  CLROS_010410 (Mana_1) [URZ05715.1]
GH48
  CLROS_010370 (CelccF) [URZ05711.1]
GH51
  CLROS_039320 [URZ08550.1]
GH53
  CLROS_028480 (Ganb_1) [URZ07510.1]
  CLROS_034290 (Ganb_2) [URZ08063.1]
GH57
  CLROS_026430 [URZ07305.1]
GH65
  CLROS_030480 (MalP) [URZ07687.1]
GH73
  CLROS_025410 [URZ07208.1]
GH74
  CLROS_010450 (XghA) [URZ05719.1]
GH78
  CLROS_029470 [URZ07608.1]
  CLROS_029430 [URZ07604.1]
  CLROS_003290 [URZ05005.1]
GH95
  CLROS_013470 [URZ06015.1]
GH105
  CLROS_002120 (YteR) [URZ04888.1]
GH113
  CLROS_026480 [URZ07310.1]
GH127
  CLROS_037250 (Hypba1) [URZ08343.1]
GH130
  CLROS_000960 [URZ04781.1]
GH140
  CLROS_029490 [URZ07610.1]
  CLROS_023730 [URZ07040.1]
  CLROS_013420 [URZ06010.1]
GH166
  CLROS_008220 [URZ05496.1]
GH190
  CLROS_037210 [URZ08339.1]
GHnc
  CLROS_037900 (Rhas_8) [URZ08408.1]
GT1
  CLROS_032250 (Oled_2) [URZ07864.1]
  CLROS_045280 (Tylcv_3) [URZ09112.1]
  CLROS_030600 (Tylcv_1) (fragment) [URZ07699.1]
  CLROS_030890 (Tylcv_2) [URZ07728.1]
  CLROS_027540 [URZ07416.1]
  CLROS_003620 (Oled_1) [URZ05038.1]
  CLROS_007950 [URZ05469.1]
  CLROS_004770 (TylN) [URZ05153.1]
GT2
  CLROS_026330 [URZ07295.1]
  CLROS_035090 (KfoC) [URZ08143.1]
  CLROS_031340 [URZ07773.1]
  CLROS_041710 [URZ08777.1]
  CLROS_038030 [URZ08421.1]
  CLROS_045670 [URZ09151.1]
  CLROS_028570 [URZ07519.1]
  CLROS_045660 [URZ09150.1]
  CLROS_026370 [URZ07299.1]
  CLROS_022610 [URZ06928.1]
  CLROS_018500 [URZ06517.1]
  CLROS_016410 (Arnc_3) [URZ06308.1]
  CLROS_025600 [URZ07227.1]
  CLROS_016370 [URZ06304.1]
  CLROS_016540 [URZ06321.1]
  CLROS_016510 [URZ06318.1]
  CLROS_022190 [URZ06886.1]
  CLROS_025610 (fragment) [URZ07228.1]
  CLROS_025640 [URZ07231.1]
  CLROS_025390 [URZ07206.1]
  CLROS_016400 (Arnc_2) [URZ06307.1]
  CLROS_016340 [URZ06301.1]
  CLROS_025360 (Wbbl_2) [URZ07203.1]
  CLROS_025350 (Wbbl_1) [URZ07202.1]
  CLROS_023500 [URZ07017.1]
  CLROS_025280 [URZ07195.1]
  CLROS_023460 [URZ07013.1]
  CLROS_025620 (fragment) [URZ07229.1]
  CLROS_016420 [URZ06309.1]
  CLROS_016390 (Arnc_1) [URZ06306.1]
  CLROS_021860 (Ppm1) [URZ06853.1]
  CLROS_025380 [URZ07205.1]
  CLROS_016550 [URZ06322.1]
GT2+GTnc
  CLROS_025430 [URZ07210.1]
GT4
  CLROS_034900 [URZ08124.1]
  CLROS_026340 (Msha_2) [URZ07296.1]
  CLROS_034840 [URZ08118.1]
  CLROS_032310 (Coq5_7) (fragment) [URZ07870.1]
  CLROS_035130 (PglH) [URZ08147.1]
  CLROS_034820 (Msha_5) [URZ08116.1]
  CLROS_034320 (CpoA) (fragment) [URZ08066.1]
  CLROS_040940 [URZ08700.1]
  CLROS_027900 [URZ07452.1]
  CLROS_034850 (BshA) [URZ08119.1]
  CLROS_033560 (Msha_4) [URZ07990.1]
  CLROS_033520 (Msha_3) [URZ07986.1]
  CLROS_016520 [URZ06319.1]
  CLROS_025420 (fragment) [URZ07209.1]
  CLROS_025290 (Msha_1) [URZ07196.1]
  CLROS_008200 [URZ05494.1]
  CLROS_011950 [URZ05864.1]
GT5
  CLROS_015720 (GlgA) [URZ06239.1]
GT26
  CLROS_025330 [URZ07200.1]
GT28
  CLROS_033420 (UgtP) [URZ07976.1]
  CLROS_015800 (Murg_1) [URZ06247.1]
GT35
  CLROS_017150 (Glgp_2) [URZ06382.1]
  CLROS_009800 (Glgp_1) [URZ05654.1]
GT51
  CLROS_025160 (MtgA) [URZ07183.1]
GT84+GH189+GH94
  CLROS_006620 (NdvB) [URZ05338.1]
GT111
  CLROS_035140 [URZ08148.1]
GT113
  CLROS_035120 (Gtf3) [URZ08146.1]
GT119
  CLROS_017000 (FtsW) [URZ06367.1]
  CLROS_013930 (MrdB) [URZ06060.1]
  CLROS_004450 (RodA) [URZ05121.1]
GT121
  CLROS_025340 [URZ07201.1]
  CLROS_037830 [URZ08401.1]
GTnc
  CLROS_016240 (Murg_2) [URZ06291.1]
PL1
  CLROS_045800 (fragment) [URZ09164.1]
  CLROS_047000 [URZ09284.1]
  CLROS_009280 [URZ05602.1]
PL1+CBM13
  CLROS_045790 [URZ09163.1]
PL9
  CLROS_045440 [URZ09128.1]
  CLROS_039330 [URZ08551.1]
  CLROS_045430 (Pell_2) [URZ09127.1]
  CLROS_039010 [URZ08519.1]
  CLROS_009310 [URZ05605.1]
  CLROS_013450 [URZ06013.1]
  CLROS_006180 (Pell_1) [URZ05294.1]
PL10
  CLROS_046890 [URZ09273.1]
CE2
  CLROS_023720 (Cele_3) [URZ07039.1]
  CLROS_005830 (Cele_2) [URZ05259.1]
  CLROS_000900 (Cele_1) [URZ04775.1]
CE4
  CLROS_043830 [URZ08979.1]
  CLROS_026230 [URZ07285.1]
  CLROS_038960 [URZ08514.1]
  CLROS_034340 [URZ08068.1]
  CLROS_032570 [URZ07895.1]
  CLROS_010770 [URZ05751.1]
  CLROS_015100 [URZ06177.1]
  CLROS_011700 [URZ05839.1]
  CLROS_005630 [URZ05239.1]
  CLROS_026000 [URZ07262.1]
CE8
  CLROS_027360 (Pema_2) [URZ07398.1]
  CLROS_027390 (Pema_3) [URZ07401.1]
  CLROS_027350 (Pema_1) [URZ07397.1]
  CLROS_038920 (Pema_4) [URZ08510.1]
  CLROS_003870 [URZ05063.1]
  CLROS_004710 [URZ05147.1]
CE9
  CLROS_042270 (NagA) [URZ08833.1]
CE12
  CLROS_004650 [URZ05141.1]
  CLROS_022840 (Rhgt_1) [URZ06951.1]
  CLROS_023060 (Rhgt_2) [URZ06973.1]
CBM3
  CLROS_010360 [URZ05710.1]
CBM4+GH9
  CLROS_006060 (CelK) [URZ05282.1]
CBM6+CBM6+GHnc
  CLROS_020050 [URZ06672.1]
CBM13
  CLROS_046330 [URZ09217.1]
CBM20
  CLROS_015710 [URZ06238.1]
CBM21+CBM21
  CLROS_027890 [URZ07451.1]
CBM32+GH5+CBM92
  CLROS_013330 [URZ06001.1]
CBM35+GH39+CBM35
  CLROS_037230 [URZ08341.1]
CBM48+GH13
  CLROS_030410 (AmyX) [URZ07680.1]
CBM50
  CLROS_033480 [URZ07982.1]
CBM50+CBM50
  CLROS_013700 [URZ06037.1]
CBM50+CBM50+GH18
  CLROS_031240 (SleL) [URZ07763.1]
CBM56
  CLROS_007600 [URZ05434.1]
CBM56+GH64
  CLROS_046850 [URZ09269.1]
CBM92
  CLROS_045710 [URZ09155.1]